Organism: Bradyrhizobium betae. Proteins placed by automatic annotation (unreviewed entries).

Sub-pathway: FAD from FMN
Step 1 of 1: FAD synthase (EC 2.7.7.2); riboflavin kinase (EC 2.7.1.26). Genes: B5V03_02525 (A0A4Q1VLQ8)
  FMN + ATP + H(+) = FAD + diphosphate [RHEA:17237]
  riboflavin + ATP = FMN + ADP + H(+) [RHEA:14357]

Pathway: FAD biosynthesis (cofactor biosynthesis) in Bradyrhizobium betae.
